A KEGG organism pathway
Organism: Chryseobacterium gallinarum (Prokaryotes > Bacteria > Bacteroidota > Chryseobacterium)
Derived from the reference map by orthology, which does not show that the pathway is active here.

Reactions:
  1-Phosphatidyl-D-myo-inositol => Inositol 1-phosphate. 1-Phosphatidyl-D-myo-inositol + H2O <=> Inositol 1-phosphate + 1,2-Diacyl-sn-glycerol (R03332, EC 3.1.4.3). Catalysed by phospholipase C: OK18_05955.
  Phytic acid => D-myo-Inositol 1,2,4,5,6-pentakisphosphate. Phytic acid + H2O <=> D-myo-Inositol 1,2,4,5,6-pentakisphosphate + Orthophosphate (R03371, EC 3.1.3.8). Catalysed by 3-phytase: OK18_16155.

This pathway is Inositol phosphate metabolism - Chryseobacterium gallinarum.
KEGG pathway cgn00562
Class: Metabolism > Carbohydrate metabolism
